LPS lipid A biosynthesis in Legionella spiritensis

Class: Bacterial outer membrane biogenesis. Proteins placed by automatic annotation (unreviewed entries).

Member: UDP-N-acetylglucosamine diphosphorylase (EC 2.7.7.23); glucosamine-1-phosphate N-acetyltransferase (EC 2.3.1.157). Genes: glmU (Lspi_2121, A0A0W0Z077)
  N-acetyl-alpha-D-glucosamine 1-phosphate + UTP + H(+) = UDP-N-acetyl-alpha-D-glucosamine + diphosphate [RHEA:13509]
  alpha-D-glucosamine 1-phosphate + acetyl-CoA = N-acetyl-alpha-D-glucosamine 1-phosphate + CoA + H(+) [RHEA:13725]
Member: UDP-3-O-(3-hydroxymyristoyl)glucosamine N-acyltransferase (EC 2.3.1.191). Genes: lpxD (Lspi_2108, A0A0W0YZI5)
  a UDP-3-O-[(3R)-3-hydroxyacyl]-alpha-D-glucosamine + a (3R)-hydroxyacyl-[ACP] = a UDP-2-N,3-O-bis[(3R)-3-hydroxyacyl]-alpha-D-glucosamine + holo-[ACP] + H(+) [RHEA:53836]
Member: lipid-A-disaccharide synthase (EC 2.4.1.182). Genes: lpxB (Lspi_1568, A0A0W0Z4L6)
  a lipid X + a UDP-2-N,3-O-bis[(3R)-3-hydroxyacyl]-alpha-D-glucosamine = a lipid A disaccharide + UDP + H(+) [RHEA:67828]
